A KEGG organism pathway
Organism: Pseudoduganella albidiflava (Prokaryotes > Bacteria > Betaproteobacteria > Pseudoduganella)
Genes are placed on KEGG's reference pathway by orthology. The organism may not use every step.
Only part of this genome's gene assignments is listed here.

Reactions
  O-1-Alk-1-enyl-2-acyl-sn-glycero-3-phosphoethanolamine => 1-(1-Alkenyl)-sn-glycero-3-phosphoethanolamine. O-1-Alk-1-enyl-2-acyl-sn-glycero-3-phosphoethanolamine + H2O <=> 1-(1-Alkenyl)-sn-glycero-3-phosphoethanolamine + Carboxylate (R07379, EC 3.1.1.4). Catalysed by phospholipase A1/A2: EYF70_13145.
  1-Radyl-2-acyl-sn-glycero-3-phosphocholine => 1-Organyl-2-lyso-sn-glycero-3-phosphocholine. 1-Radyl-2-acyl-sn-glycero-3-phosphocholine + H2O <=> 1-Organyl-2-lyso-sn-glycero-3-phosphocholine + Carboxylate (R07387, EC 3.1.1.4). Catalysed by phospholipase A1/A2: EYF70_13145.

The pathway described above: Ether lipid metabolism - Pseudoduganella albidiflava
KEGG pathway mali00565
Class: Metabolism > Lipid metabolism
